Organism: Vibrio genomosp. F6 str. FF-238. Proteins placed by automatic annotation (unreviewed entries).

Sub-pathway: L-leucine from 3-methyl-2-oxobutanoate
Step 1 of 4: 2-isopropylmalate synthase (EC 2.3.3.13). Genes: leuA (A130_01920, A0A1E5D852)
  3-methyl-2-oxobutanoate + acetyl-CoA + H2O = (2S)-2-isopropylmalate + CoA + H(+) [RHEA:21524]
Step 2 of 4: 3-isopropylmalate dehydratase (EC 4.2.1.33). Genes: leuD (A130_01935, A0A1E5D830), leuC (A130_01930, A0A1E5D848)
  (2R,3S)-3-isopropylmalate = (2S)-2-isopropylmalate [RHEA:32287]
Step 3 of 4: 3-isopropylmalate dehydrogenase (EC 1.1.1.85). Genes: leuB (A130_01925, A0A1E5D821)
  (2R,3S)-3-isopropylmalate + NAD(+) = 4-methyl-2-oxopentanoate + CO2 + NADH [RHEA:32271]
Step 4 of 4: branched-chain-amino-acid transaminase (EC 2.6.1.42). Genes: ilvE (A130_07035, A0A1E5CUG9)
  L-valine + 2-oxoglutarate = 3-methyl-2-oxobutanoate + L-glutamate [RHEA:24813]
  L-isoleucine + 2-oxoglutarate = (S)-3-methyl-2-oxopentanoate + L-glutamate [RHEA:24801]
  L-leucine + 2-oxoglutarate = 4-methyl-2-oxopentanoate + L-glutamate [RHEA:18321]

Pathway: L-leucine biosynthesis (amino-acid biosynthesis) in Vibrio genomosp. F6 str. FF-238.
